# Degradation of flavonoids - Paracoccus jeotgali
KEGG pathway paru00946
Organism: Paracoccus jeotgali (Prokaryotes > Bacteria > Alphaproteobacteria > Paracoccus)
Projected from a reference pathway through KEGG orthologs, so not all of it need apply to this organism.
Class: Metabolism > Biosynthesis of other secondary metabolites

Flavonoids are polyphenolic compounds with the C6-C3-C6 skeleton structure. Natural flavonoids, including their O-glycoside and C-glycoside forms, are synthesized as plant secondary metabolites and thus ubiquitously found in foods of plant origin. Because of the potential health benefits of dietary flavonoids, there has been much interest in characterizing the involvement of gut microbiome and identifying key metabolites and their interactions. For example, equol metabolized from soy products is known to have estrogenic activity.

## Reactions
Daidzin => Daidzein. Daidzin + H2O <=> Daidzein + beta-D-Glucose (R13051, EC 3.2.1.21). Catalysed by beta-glucosidase: CYR75_03925.
Genistin => Genistein. Genistin + H2O <=> Genistein + beta-D-Glucose (R13052, EC 3.2.1.21). Catalysed by beta-glucosidase: CYR75_03925.
Isoquercitrin => Quercetin. Isoquercitrin + H2O <=> Quercetin + beta-D-Glucose (R13065, EC 3.2.1.21). Catalysed by beta-glucosidase: CYR75_03925.
Naringenin 7-O-beta-D-glucoside => Naringenin. Naringenin 7-O-beta-D-glucoside + H2O <=> Naringenin + beta-D-Glucose (R13081, EC 3.2.1.21). Catalysed by beta-glucosidase: CYR75_03925.
